Cell cycle organisation > cell cycle control > cyclin-dependent regulation > cyclin activities > cyclin (CYL1)
Durio zibethinus, MapMan bin assignment (PLAZA 5.0)

Identifier: 13.1.1.1.10
Parent bin: Cell cycle organisation > cell cycle control > cyclin-dependent regulation > cyclin activities

Genes assigned to this bin (2):
- Duzib132G1249
- Duzib147G0331
